# Galactose metabolism - Methanothermococcus jasoni
KEGG pathway meax00052
Organism: Methanothermococcus jasoni (Prokaryotes > Archaea > Methanobacteriota > Methanothermococcus)
Derived from the reference map by orthology, which does not show that the pathway is active here.
Only part of this genome's gene assignments is listed here.
Class: Metabolism > Carbohydrate metabolism

Reactions
  UDP-alpha-D-galactose <=> UDP-glucose. UDP-glucose <=> UDP-alpha-D-galactose (R00291, EC 5.1.3.2). Catalysed by UDP-glucose 4-epimerase: Mjas_07075.
